Clusters of the STRING functional association network
Organism: Trifolium pratense

Mixed, incl. Acetamidase/Formamidase family, and NADPH-dependent oxidoreductase AOR-like: L195_g049765, L195_g061399, L195_g057946, L195_g043867, L195_g020148, L195_g022375
Mixed, incl. Leucine Rich Repeat, and FAD-binding, type PCMH-like superfamily: L195_g027125, L195_g033377, L195_g043972, L195_g017647, L195_g009201
Mostly uncharacterized, incl. N-terminal domain on NACHT_NTPase and P-loop NTPases, and Focadhesin/RST, DUF3730: L195_g048892, L195_g061679, L195_g055762, L195_g027347, L195_g027666, L195_g032342, L195_g036471, L195_g037122, L195_g044799, L195_g046136, L195_g026812, L195_g002799, L195_g007532
Mixed, incl. N-terminal domain on NACHT_NTPase and P-loop NTPases, and F-box domain: L195_g048892, L195_g061679, L195_g027666, L195_g046136, L195_g026812, L195_g002799
Mixed, incl. Focadhesin/RST, DUF3730, and Nicotinamide-nucleotide adenylyltransferase activity: L195_g055762, L195_g027347, L195_g037122, L195_g044799, L195_g007532
Mixed, incl. Pre-mRNA-processing factor 19, and Helix hairpin bin domain superfamily: L195_g058017, L195_g035566, L195_g019250, L195_g003240, L195_g012057
Mixed, incl. Alkane biosynthetic process, and Anthocyanin-containing compound biosynthetic process: L195_g034169, L195_g036161, L195_g019840, L195_g002678, L195_g011484
Mixed, incl. Ureidoglycolate hydrolase activity, and Recognition of pollen: L195_g050893, L195_g056652, L195_g031905, L195_g038371, L195_g046398, L195_g046562, L195_g047814, L195_g020885, L195_g023988, L195_g005413, L195_g007631, L195_g013453
Mixed, incl. Ureidoglycolate hydrolase activity, and Exine: L195_g050893, L195_g031905, L195_g038371, L195_g046562, L195_g020885, L195_g005413, L195_g013453
Mixed, incl. Legume lectin, beta chain, Mn/Ca-binding site, and Gravitropism: L195_g056652, L195_g046398, L195_g047814, L195_g023988, L195_g007631
Mixed, incl. LMBR1-like membrane protein, and A1 cistron-splicing factor, AAR2: L195_g048308, L195_g050224, L195_g027755, L195_g030644, L195_g037537, L195_g039635, L195_g040691, L195_g041106, L195_g042256, L195_g045071, L195_g018258, L195_g023368, L195_g023676, L195_g024769, L195_g001051, L195_g001895, L195_g002829, L195_g007611, L195_g008682, L195_g008929, L195_g011326, L195_g014657, L195_g014705
Mixed, incl. A1 cistron-splicing factor, AAR2, and LMBR1-like membrane protein: L195_g048308, L195_g050224, L195_g027755, L195_g030644, L195_g037537, L195_g039635, L195_g040691, L195_g041106, L195_g042256, L195_g045071, L195_g018258, L195_g023368, L195_g024769, L195_g001895, L195_g008682, L195_g008929, L195_g011326, L195_g014705
Mixed, incl. A1 cistron-splicing factor, AAR2, and Uncharacterized protein At4g22758-like: L195_g027755, L195_g042256, L195_g024769, L195_g008929, L195_g014705
Mixed, incl. LMBR1-like membrane protein, and AAR2 protein: L195_g048308, L195_g050224, L195_g030644, L195_g037537, L195_g041106, L195_g018258, L195_g023368, L195_g001895
Mixed, incl. Pre-mRNA-splicing factor SLU7 domain, and Saf4/Yju2 protein: L195_g031279, L195_g019878, L195_g004912, L195_g009559, L195_g014511
Mostly uncharacterized, incl. NFD6/NOXY2-like, and At3g27210-like: L195_g049238, L195_g049813, L195_g051388, L195_g060194, L195_g052027, L195_g052041, L195_g060440, L195_g060593, L195_g052571, L195_g052980, L195_g053209, L195_g061433, L195_g053563, L195_g054490, L195_g063100, L195_g056191, L195_g056573, L195_g056080, L195_g057245, L195_g057622, L195_g057970, L195_g030175, L195_g030593, L195_g032571, L195_g034047, L195_g036759, L195_g037506, L195_g039719, L195_g041527, L195_g041768, L195_g042519, L195_g042957, L195_g043917, L195_g044972, L195_g046393, L195_g047346, L195_g016939, L195_g016960, L195_g019033, L195_g019921, L195_g023633, L195_g025669, L195_g025764, L195_g026031, L195_g026602, L195_g002767, L195_g003999, L195_g004830, L195_g006889, L195_g010036, L195_g010675, L195_g012944, L195_g012974, L195_g013285, L195_g013613, L195_g013662
Mostly uncharacterized, incl. NFD6/NOXY2-like, and At3g27210-like: L195_g049238, L195_g049813, L195_g051388, L195_g060194, L195_g052027, L195_g052041, L195_g060440, L195_g052571, L195_g052980, L195_g053209, L195_g053563, L195_g054490, L195_g063100, L195_g056191, L195_g056573, L195_g057245, L195_g057622, L195_g057970, L195_g030175, L195_g030593, L195_g032571, L195_g034047, L195_g036759, L195_g037506, L195_g039719, L195_g041527, L195_g041768, L195_g042519, L195_g042957, L195_g043917, L195_g046393, L195_g047346, L195_g016939, L195_g019033, L195_g019921, L195_g023633, L195_g025669, L195_g025764, L195_g026031, L195_g026602, L195_g002767, L195_g003999, L195_g006889, L195_g010036, L195_g010675, L195_g012944, L195_g012974, L195_g013285, L195_g013613, L195_g013662
Mostly uncharacterized, incl. NFD6/NOXY2-like, and At3g27210-like: L195_g049238, L195_g049813, L195_g060194, L195_g052027, L195_g052041, L195_g060440, L195_g052980, L195_g053209, L195_g053563, L195_g054490, L195_g063100, L195_g056191, L195_g056573, L195_g057245, L195_g057622, L195_g057970, L195_g030175, L195_g030593, L195_g032571, L195_g036759, L195_g037506, L195_g039719, L195_g041768, L195_g042519, L195_g042957, L195_g043917, L195_g046393, L195_g019033, L195_g019921, L195_g023633, L195_g025669, L195_g025764, L195_g026031, L195_g026602, L195_g002767, L195_g003999, L195_g010036, L195_g010675, L195_g012944, L195_g012974, L195_g013285, L195_g013613, L195_g013662
Mostly uncharacterized, incl. NFD6/NOXY2-like, and Wound-induced protein: L195_g049238, L195_g049813, L195_g060194, L195_g052027, L195_g052041, L195_g060440, L195_g052980, L195_g053209, L195_g054490, L195_g063100, L195_g056191, L195_g056573, L195_g057245, L195_g057622, L195_g057970, L195_g030175, L195_g030593, L195_g036759, L195_g037506, L195_g039719, L195_g042519, L195_g042957, L195_g046393, L195_g019033, L195_g019921, L195_g023633, L195_g025669, L195_g025764, L195_g026031, L195_g026602, L195_g010036, L195_g012944, L195_g013285, L195_g013613, L195_g013662
Mostly uncharacterized, incl. NFD6/NOXY2-like, and Wound-induced protein: L195_g049238, L195_g049813, L195_g060194, L195_g052027, L195_g052041, L195_g060440, L195_g052980, L195_g053209, L195_g054490, L195_g063100, L195_g056191, L195_g056573, L195_g057622, L195_g057970, L195_g030175, L195_g030593, L195_g036759, L195_g037506, L195_g039719, L195_g042957, L195_g023633, L195_g025669, L195_g025764, L195_g026602, L195_g010036, L195_g013285, L195_g013613, L195_g013662
Mostly uncharacterized, incl. NFD6/NOXY2-like, and Wound-induced protein: L195_g049238, L195_g049813, L195_g060194, L195_g060440, L195_g052980, L195_g053209, L195_g054490, L195_g063100, L195_g056191, L195_g056573, L195_g057622, L195_g057970, L195_g030175, L195_g030593, L195_g036759, L195_g037506, L195_g039719, L195_g042957, L195_g025764, L195_g010036, L195_g013285, L195_g013613
Mostly uncharacterized, incl. Protein SCAI, and Wound-induced protein: L195_g049238, L195_g049813, L195_g054490, L195_g063100, L195_g056191, L195_g057622, L195_g057970, L195_g030593, L195_g036759, L195_g042957, L195_g010036
Mixed, incl. PAN-like domain, and Protein phosphatase 2C: L195_g049238, L195_g054490, L195_g056191, L195_g057622, L195_g030593, L195_g042957
Mixed, incl. NFD6/NOXY2-like, and Wound-induced protein: L195_g060440, L195_g052980, L195_g053209, L195_g056573, L195_g037506, L195_g013613
Mixed, incl. At3g27210-like, and NADH-ubiquinone reductase complex 1 MLRQ subunit: L195_g052027, L195_g052041, L195_g023633, L195_g025669, L195_g026602
U2-type catalytic step 2 spliceosome, and SKI-interacting protein, SKIP: L195_g016414, L195_g058920, L195_g036095, L195_g046041, L195_g011431
Mixed, incl. Putative nuclear localisation signal, and Protein of unknown function (DUF1645): L195_g051388, L195_g052571, L195_g034047, L195_g041527, L195_g047346, L195_g016939, L195_g006889
Mixed, incl. Tautomerase/MIF superfamily, and Calmodulin calcium-dependent NAD kinase NADKc-like: L195_g060593, L195_g061433, L195_g056080, L195_g044972, L195_g016960, L195_g004830
Mixed, incl. Sialate O-acetylesterase domain, and Uncharacterized protein At4g06598-like: L195_g029398, L195_g041732, L195_g043311, L195_g015150, L195_g017484
Mixed, incl. PAP2 superfamily C-terminal, and VQ motif-containing protein 8/17/18/20/21/25: L195_g048457, L195_g048657, L195_g049687, L195_g049949, L195_g050480, L195_g060978, L195_g053556, L195_g029621, L195_g032261, L195_g041663, L195_g042161, L195_g045538, L195_g021024, L195_g021831, L195_g023565, L195_g026480, L195_g004988, L195_g005964
Mixed, incl. PAP2 superfamily C-terminal, and Fluoride transmembrane transport: L195_g048457, L195_g048657, L195_g049687, L195_g049949, L195_g050480, L195_g060978, L195_g053556, L195_g029621, L195_g041663, L195_g021024, L195_g023565, L195_g026480
Mixed, incl. Fluoride transmembrane transport, and PAP2 superfamily C-terminal: L195_g048657, L195_g049949, L195_g060978, L195_g029621, L195_g023565, L195_g026480
Mostly uncharacterized, incl. Seed maturation protein, and Zeta toxin: L195_g027463, L195_g028996, L195_g029624, L195_g031355, L195_g032658, L195_g033834, L195_g036273, L195_g037247, L195_g039624, L195_g041222, L195_g045535, L195_g045772, L195_g015745, L195_g016166, L195_g017144, L195_g017770, L195_g019834, L195_g020586, L195_g020777, L195_g021180, L195_g021265, L195_g023114, L195_g024440, L195_g025836, L195_g000396, L195_g001904, L195_g007986, L195_g008558, L195_g010275, L195_g011094, L195_g011291
Mostly uncharacterized, incl. Zeta toxin, and Tetraspani, plant: L195_g027463, L195_g028996, L195_g029624, L195_g032658, L195_g033834, L195_g036273, L195_g037247, L195_g041222, L195_g045535, L195_g045772, L195_g015745, L195_g016166, L195_g017144, L195_g017770, L195_g019834, L195_g020586, L195_g020777, L195_g021265, L195_g023114, L195_g024440, L195_g025836, L195_g001904, L195_g007986, L195_g008558, L195_g010275, L195_g011094
Mixed, incl. Phloem protein 2, and Outer envelope pore protein 37-like: L195_g028996, L195_g029624, L195_g036273, L195_g041222, L195_g045772, L195_g015745, L195_g017144, L195_g017770, L195_g019834, L195_g020586, L195_g020777, L195_g021265, L195_g023114, L195_g024440, L195_g025836, L195_g008558, L195_g010275, L195_g011094
Mixed, incl. Prp18, and Pre-mRNA-splicing factor SLU7 domain: L195_g052126, L195_g052216, L195_g035206, L195_g046458, L195_g004614, L195_g012370
Mostly uncharacterized, incl. Outer envelope pore protein 37-like, and F-box protein FBS1-like: L195_g029624, L195_g036273, L195_g041222, L195_g045772, L195_g017770, L195_g020777, L195_g021265, L195_g024440, L195_g008558, L195_g010275, L195_g011094
Mixed, incl. Outer envelope pore protein 37-like, and F-box protein FBS1-like: L195_g029624, L195_g036273, L195_g041222, L195_g017770, L195_g021265
Mixed, incl. Tetraspani, plant, and Heat shock protein DnaJ, cysteine-rich domain superfamily: L195_g028996, L195_g017144, L195_g020586, L195_g023114, L195_g025836
Mixed, incl. BTB/Kelch-associated, and Neprosin activation peptide: L195_g027463, L195_g032658, L195_g033834, L195_g037247, L195_g045535, L195_g016166, L195_g007986
